# Nutrient uptake > nitrogen assimilation

Organism: Daucus carota
Source: MapMan bin assignment (PLAZA 5.0)

Nutrient uptake > nitrogen assimilation > systemic nitrogen signalling (16):
DCAR_002796, DCAR_005845, DCAR_005846, DCAR_009546, DCAR_010906, DCAR_012416, DCAR_012417, DCAR_012418, DCAR_014393, DCAR_016678, DCAR_018355, DCAR_020037, DCAR_025721, DCAR_025722, DCAR_025723, DCAR_030945

Nutrient uptake > nitrogen assimilation > nitrate uptake system (36):
DCAR_006091, DCAR_021540, DCAR_031126, DCAR_008470, DCAR_007069, DCAR_000428, DCAR_021713, DCAR_026719, DCAR_031349, DCAR_006083, DCAR_000427, DCAR_009304, DCAR_006100, DCAR_022769, DCAR_018787, DCAR_029869, DCAR_006085, DCAR_006088, DCAR_008469, DCAR_006104, DCAR_021595, DCAR_006816, DCAR_006103, DCAR_006094, DCAR_021596,
DCAR_016446, DCAR_026082, DCAR_006095, DCAR_006096, DCAR_029467, DCAR_023678, DCAR_027791, DCAR_016447, DCAR_006090, DCAR_018784, DCAR_016448

Nutrient uptake > nitrogen assimilation > nitrate assimilation (4):
DCAR_014288 DCAR_014289 DCAR_014795 DCAR_029058

Nutrient uptake > nitrogen assimilation > ammonium assimilation (8):
- DCAR_003425
- DCAR_008916
- DCAR_011632
- DCAR_014164
- DCAR_020316
- DCAR_020564
- DCAR_027142
- DCAR_030389

Nutrient uptake > nitrogen assimilation > glutamate deamination (6):
DCAR_014646, DCAR_017522, DCAR_018071, DCAR_019878, DCAR_020164, DCAR_031424

Nutrient uptake > nitrogen assimilation > aspartate aminotransferase (4):
- DCAR_021296
- DCAR_003005
- DCAR_004493
- DCAR_010455

Identifier: 25.1
Parent bin: Nutrient uptake
Child terms with annotated genes: Nutrient uptake > nitrogen assimilation > systemic nitrogen signalling (16); Nutrient uptake > nitrogen assimilation > nitrate uptake system (36); Nutrient uptake > nitrogen assimilation > nitrate assimilation (4); Nutrient uptake > nitrogen assimilation > ammonium assimilation (8); Nutrient uptake > nitrogen assimilation > glutamate deamination (6); Nutrient uptake > nitrogen assimilation > aspartate aminotransferase (4)
